Pathway: Galactose metabolism - Flavobacterium capsici
KEGG pathway fcj00052
Organism: Flavobacterium capsici (Prokaryotes > Bacteria > Bacteroidota > Flavobacterium)
The steps and any description are KEGG's general ones. This genome's genes are matched to them by orthology.
Only part of this genome's gene assignments is listed here.
Class: Metabolism > Carbohydrate metabolism

Reactions:
* UDP-alpha-D-galactose <=> UDP-glucose. UDP-glucose <=> UDP-alpha-D-galactose (R00291, EC 5.1.3.2). Catalysed by UDP-glucose 4-epimerase: galE (RN605_07990).
* D-Tagatose 6-phosphate <=> D-Tagatose 1,6-bisphosphate. D-Tagatose 6-phosphate + ATP <=> D-Tagatose 1,6-bisphosphate + ADP (R03236, EC 2.7.1.11). Catalysed by 6-phosphofructokinase 1: pfkA (RN605_00645).
* D-Tagatose 6-phosphate <=> D-Tagatose 1,6-bisphosphate. CTP + D-Tagatose 6-phosphate <=> CDP + D-Tagatose 1,6-bisphosphate (R03237, EC 2.7.1.11). Catalysed by 6-phosphofructokinase 1: pfkA.
* D-Tagatose 6-phosphate <=> D-Tagatose 1,6-bisphosphate. UTP + D-Tagatose 6-phosphate <=> UDP + D-Tagatose 1,6-bisphosphate (R03238, EC 2.7.1.11). Catalysed by 6-phosphofructokinase 1: pfkA.
* D-Tagatose 6-phosphate <=> D-Tagatose 1,6-bisphosphate. ITP + D-Tagatose 6-phosphate <=> IDP + D-Tagatose 1,6-bisphosphate (R03239, EC 2.7.1.11). Catalysed by 6-phosphofructokinase 1: pfkA.
* Sucrose => D-Glucose + D-Fructose. Sucrose + H2O <=> D-Fructose + D-Glucose (R00801, EC 3.2.1.20). Catalysed by alpha-glucosidase: RN605_04925.
* D-Glucose 1-phosphate <=> alpha-D-Glucose 6-phosphate (R00959, EC 5.4.2.2). Catalysed by phosphoglucomutase: RN605_06685.
